# Schaalia odontolytica CRC-St0-C2

Carbohydrate-active enzymes of this genome, by CAZy family (locus or protein name [GenBank protein]).
Taxonomy ID: 1660
Lineage: cellular organisms; Bacteria; Bacillati; Actinomycetota; Actinomycetes; Actinomycetales; Actinomycetaceae; Schaalia
Glycoside Hydrolases (GH) in 25 proteins; GlycosylTransferases (GT) in 31 proteins; Carbohydrate Esterases (CE) in 1 proteins; Carbohydrate-Binding Modules (CBM) in 7 proteins

GH2
  SodoC2_02410 (fragment) [BGJ40925.1]
  SodoC2_14180 [BGJ42102.1]
  SodoC2_18060 [BGJ42490.1]
GH3
  SodoC2_12730 [BGJ41957.1]
  SodoC2_18500 (fragment) [BGJ42534.1]
GH13
  SodoC2_13430 [BGJ42027.1]
  SodoC2_03970 [BGJ41081.1]
  SodoC2_09790 [BGJ41663.1]
  SodoC2_16580 [BGJ42342.1]
GH23
  SodoC2_18590 (fragment) [BGJ42543.1]
GH29
  SodoC2_12000 [BGJ41884.1]
  SodoC2_19630 [BGJ42647.1]
GH29+CBM47
  SodoC2_09020 [BGJ41586.1]
GH32
  SodoC2_05040 (ScrB) [BGJ41188.1]
GH33
  SodoC2_18100 (fragment) [BGJ42494.1]
  SodoC2_08030 [BGJ41487.1]
GH77
  SodoC2_12800 (MalQ) [BGJ41964.1]
GH87
  SodoC2_05680 [BGJ41252.1]
GHnc
  SodoC2_05630 [BGJ41247.1]
  SodoC2_06260 [BGJ41310.1]
GT1
  SodoC2_17600 [BGJ42444.1]
  SodoC2_05430 (fragment) [BGJ41227.1]
GT2
  SodoC2_12710 [BGJ41955.1]
  SodoC2_16170 [BGJ42301.1]
  SodoC2_06290 [BGJ41313.1]
  SodoC2_16210 [BGJ42305.1]
  SodoC2_16240 [BGJ42308.1]
  SodoC2_17090 [BGJ42393.1]
  SodoC2_11020 [BGJ41786.1]
  SodoC2_17070 [BGJ42391.1]
  SodoC2_16310 [BGJ42315.1]
GT4
  SodoC2_06250 [BGJ41309.1]
  SodoC2_16250 [BGJ42309.1]
  SodoC2_16260 [BGJ42310.1]
  SodoC2_09980 (GlgA) [BGJ41682.1]
  SodoC2_06150 [BGJ41299.1]
  SodoC2_06230 [BGJ41307.1]
  SodoC2_09880 [BGJ41672.1]
  SodoC2_06210 [BGJ41305.1]
  SodoC2_08020 [BGJ41486.1]
GT26
  SodoC2_17010 [BGJ42385.1]
GT28
  SodoC2_08600 [BGJ41544.1]
GT35
  SodoC2_05950 (MalP) [BGJ41279.1]
GT39
  SodoC2_04760 [BGJ41160.1]
GT51
  SodoC2_21020 [BGJ42786.1]
  SodoC2_00210 [BGJ40705.1]
GT119
  SodoC2_01170 [BGJ40801.1]
  SodoC2_08590 (FtsW) [BGJ41543.1]
GTnc
  SodoC2_21270 (fragment) [BGJ42811.1]
  SodoC2_16230 [BGJ42307.1]
  SodoC2_16140 [BGJ42298.1]
CE9
  SodoC2_13490 [BGJ42033.1]
CBM32+GH111
  SodoC2_18020 [BGJ42486.1]
CBM48+GH13
  SodoC2_13400 (Glgx_2) [BGJ42024.1]
  SodoC2_14550 (PulA) [BGJ42139.1]
  SodoC2_13440 (GlgB) [BGJ42028.1]
  SodoC2_09770 (Glgx_1) [BGJ41661.1]
CBM50
  SodoC2_15960 [BGJ42280.1]